One subsystem of AGORA2 Dorea longicatena ERR1022428, a genome-scale metabolic model of Dorea longicatena ERR1022428, version 2.01: 17 reactions and 22 genes.

- L-aspartate + ATP -> 4-Phospho-L-aspartate + ADP in the cytosol. aspartate kinase, irreversible, encoded by ERR1022428.contigs.RAST.CDS.1564 or ERR1022428.contigs.RAST.CDS.1438.
- L-Aspartate 4-semialdehyde + NADP+ + phosphate <-> 4-Phospho-L-aspartate + H+ + NADPH in the cytosol. aspartate-semialdehyde dehydrogenase (EC 1.2.1.11), encoded by ERR1022428.contigs.RAST.CDS.2653. MetaNetX MNXR832.
- L-homoserine + NAD+ <-> L-Aspartate 4-semialdehyde + H+ + NADH in the cytosol. homoserine dehydrogenase (NADH) (EC 1.1.1.3), encoded by ERR1022428.contigs.RAST.CDS.1439 or ERR1022428.contigs.RAST.CDS.507. MetaNetX MNXR3044.
- L-homoserine + NADP+ <-> L-Aspartate 4-semialdehyde + H+ + NADPH in the cytosol. homoserine dehydrogenase (NADPH) (EC 1.1.1.3), encoded by ERR1022428.contigs.RAST.CDS.507 or ERR1022428.contigs.RAST.CDS.1439. MetaNetX MNXR3045.
- ATP + L-homoserine -> ADP + H+ + O-phosphonato-L-homoserine(2-) in the cytosol. homoserine kinase (EC 2.7.1.39), encoded by ERR1022428.contigs.RAST.CDS.1869. Rhea 13988; KEGG R01771; MetaNetX MNXR100737.
- H2O + O-phosphonato-L-homoserine(2-) -> phosphate + L-threonine in the cytosol. Threonine Synthase (EC 4.2.3.1), encoded by ERR1022428.contigs.RAST.CDS.970. KEGG R01466; MetaNetX MNXR104846.
- L-threonine -> Acetaldehyde + Glycine in the cytosol. Threonine aldolase, encoded by ERR1022428.contigs.RAST.CDS.1468.
- Glycine + H+ + Lipoylprotein -> S-Aminomethyldihydrolipoylprotein + CO2 in the cytosol. glycine-cleavage complex (EC 1.4.4.2), encoded by ERR1022428.contigs.RAST.CDS.1378 or ERR1022428.contigs.RAST.CDS.1379. MetaNetX MNXR55549.
- S-Aminomethyldihydrolipoylprotein + 5,6,7,8-Tetrahydrofolate -> Dihydrolipolprotein + 5,10-Methylenetetrahydrofolate + Ammonium in the cytosol. glycine cleavage complex (EC 2.1.2.10), encoded by ERR1022428.contigs.RAST.CDS.1380 and ERR1022428.contigs.RAST.CDS.1381. MetaNetX MNXR82977.
- Dihydrolipolprotein + NAD+ -> H+ + Lipoylprotein + NADH in the cytosol. glycine-cleavage complex (EC 1.8.1.4), encoded by ERR1022428.contigs.RAST.CDS.1376 or (unknown gene and ERR1022428.contigs.RAST.CDS.1380) or (ERR1022428.contigs.RAST.CDS.1378 and ERR1022428.contigs.RAST.CDS.1380 and ERR1022428.contigs.RAST.CDS.1379). MetaNetX MNXR2572.
- L-serine + 5,6,7,8-Tetrahydrofolate <-> Glycine + H2O + 5,10-Methylenetetrahydrofolate in the cytosol. Glycine Hydroxymethyltransferase, Reversible (EC 2.1.2.1), encoded by ERR1022428.contigs.RAST.CDS.1382 or ERR1022428.contigs.RAST.CDS.221. Rhea 15484; KEGG R00945; MetaNetX MNXR100142.
- Acetyl-CoA + Glycine <-> L-2-amino-3-oxobutanoic acid + CoA in the cytosol. glycine C-acetyltransferase (EC 2.3.1.29), encoded by ERR1022428.contigs.RAST.CDS.2005. MetaNetX MNXR69171.
- NAD+ + L-threonine -> L-2-amino-3-oxobutanoic acid + H+ + NADH in the cytosol. L-threonine dehydrogenase (EC 1.1.1.103), encoded by ERR1022428.contigs.RAST.CDS.2006. MetaNetX MNXR69968.
- L-threonine -> 2-Oxobutanoate + Ammonium in the cytosol. L-Threonine Deaminase (EC 4.3.1.19), encoded by ERR1022428.contigs.RAST.CDS.190. KEGG R00996; MetaNetX MNXR104714.
- 3-Phospho-D-glycerate + NAD+ <-> 3-phosphonatooxypyruvate(3-) + H+ + NADH in the cytosol. 3-Phospho-D-glycerateNAD+ 2-oxidoreductase (EC 1.1.1.95), encoded by ERR1022428.contigs.RAST.CDS.1755 or ERR1022428.contigs.RAST.CDS.362 or ERR1022428.contigs.RAST.CDS.800. MetaNetX MNXR4184.
- 3-phosphonatooxypyruvate(3-) + L-glutamate -> 2-Oxoglutarate + O-Phospho-L-serine in the cytosol. Phosphoserine Transaminase (EC 2.6.1.52), encoded by ERR1022428.contigs.RAST.CDS.363. Rhea 14332; KEGG R04173; MetaNetX MNXR103225.
- H2O + O-Phospho-L-serine -> phosphate + L-serine in the cytosol. Phosphoserine Phosphatase (L-Serine) (EC 3.1.3.3), encoded by ERR1022428.contigs.RAST.CDS.1869. Rhea 21211; KEGG R00582; MetaNetX MNXR103260.

Genes: ERR1022428.contigs.RAST.CDS.2653, ERR1022428.contigs.RAST.CDS.1564, ERR1022428.contigs.RAST.CDS.1438, ERR1022428.contigs.RAST.CDS.1378, ERR1022428.contigs.RAST.CDS.1379, ERR1022428.contigs.RAST.CDS.1380, ERR1022428.contigs.RAST.CDS.1381, ERR1022428.contigs.RAST.CDS.1376, ERR1022428.contigs.RAST.CDS.1382, ERR1022428.contigs.RAST.CDS.221, ERR1022428.contigs.RAST.CDS.2005, ERR1022428.contigs.RAST.CDS.1439, ERR1022428.contigs.RAST.CDS.507, ERR1022428.contigs.RAST.CDS.1869, ERR1022428.contigs.RAST.CDS.1755, ERR1022428.contigs.RAST.CDS.362, ERR1022428.contigs.RAST.CDS.800, ERR1022428.contigs.RAST.CDS.363, ERR1022428.contigs.RAST.CDS.1468, ERR1022428.contigs.RAST.CDS.2006, ERR1022428.contigs.RAST.CDS.190, ERR1022428.contigs.RAST.CDS.970

Subsystem: Glycine, serine, alanine, and threonine metabolism